MapMan bin: RNA processing > RNA modification > tRNA methylation > TRM8-TRM82 tRNA guanosine-methyltransferase complex
Species: Sorghum bicolor
Database: MapMan bin assignment (PLAZA 5.0)
Identifier: 16.5.7.3
Parent bin: RNA processing > RNA modification > tRNA methylation
Child terms with annotated genes: RNA processing > RNA modification > tRNA methylation > TRM8-TRM82 tRNA guanosine-methyltransferase complex > component TRM8 (1); RNA processing > RNA modification > tRNA methylation > TRM8-TRM82 tRNA guanosine-methyltransferase complex > component TRM82 (1)

RNA processing > RNA modification > tRNA methylation > TRM8-TRM82 tRNA guanosine-methyltransferase complex > component TRM8 (1):
- LOC8055078 (tRNA (guanine-N(7)-)-methyltransferase)

RNA processing > RNA modification > tRNA methylation > TRM8-TRM82 tRNA guanosine-methyltransferase complex > component TRM82 (1):
LOC8060478
